Pathway: Citrate cycle (TCA cycle) - Atribacter laminatus
KEGG pathway alam00020
Organism: Atribacter laminatus (Prokaryotes > Bacteria > Atribacterota > Atribacter)
Derived from the reference map by orthology, which does not show that the pathway is active here.
Class: Metabolism > Carbohydrate metabolism

## Pyruvate oxidation, pyruvate => acetyl-CoA (module M00307, complete in this genome)
1. Pyruvate + Thiamin diphosphate => 2-(alpha-Hydroxyethyl)thiamine diphosphate. Reaction R00014. No gene is listed for this step.
2. 2-(alpha-Hydroxyethyl)thiamine diphosphate + Enzyme N6-(lipoyl)lysine => [Dihydrolipoyllysine-residue acetyltransferase] S-acetyldihydrolipoyllysine + Thiamin diphosphate. Reaction R03270. No gene is listed for this step.
3. [Dihydrolipoyllysine-residue acetyltransferase] S-acetyldihydrolipoyllysine <=> Acetyl-CoA + Enzyme N6-(dihydrolipoyl)lysine. Acetyl-CoA + Enzyme N6-(dihydrolipoyl)lysine <=> CoA + [Dihydrolipoyllysine-residue acetyltransferase] S-acetyldihydrolipoyllysine (R02569, EC 2.3.1.12). Catalysed by pyruvate dehydrogenase E2 component (dihydrolipoyllysine-residue acetyltransferase): pdhC (RT761_00569).
  Alternative to steps 1-3: Pyruvate => Acetyl-CoA. Pyruvate + CoA + NAD+ <=> Acetyl-CoA + CO2 + NADH + H+ (R00209, EC 1.2.1.104). Catalysed by dihydrolipoyl dehydrogenase: lpd (RT761_00431); pyruvate dehydrogenase E2 component (dihydrolipoyllysine-residue acetyltransferase): pdhC. Alternatively: 2 Reduced ferredoxin + Acetyl-CoA + CO2 + 2 H+ <=> 2 Oxidized ferredoxin + Pyruvate + CoA (R01196, EC 1.2.7.1, 1.2.7.11). Catalysed by 2-oxoglutarate/2-oxoacid ferredoxin oxidoreductase subunit alpha: korA_1 (RT761_01539), korA_2 (RT761_02540); 2-oxoglutarate/2-oxoacid ferredoxin oxidoreductase subunit beta: korB_1 (RT761_01540), korB_2 (RT761_02539); pyruvate-ferredoxin/flavodoxin oxidoreductase: nifJ (RT761_00820). Alternatively: Pyruvate + CoA + Oxidized flavodoxin <=> Acetyl-CoA + CO2 + Reduced flavodoxin (R10866, EC 1.2.8.1). Catalysed by pyruvate-ferredoxin/flavodoxin oxidoreductase: nifJ.
4. Enzyme N6-(dihydrolipoyl)lysine <=> Enzyme N6-(lipoyl)lysine. Enzyme N6-(dihydrolipoyl)lysine + NAD+ <=> Enzyme N6-(lipoyl)lysine + NADH + H+ (R07618, EC 1.8.1.4). Catalysed by dihydrolipoyl dehydrogenase: lpd.

## Citrate cycle, first carbon oxidation, oxaloacetate => 2-oxoglutarate (module M00010, partly present)
1. Oxaloacetate + Acetyl-CoA <=> Citrate. Citrate + CoA <=> Acetyl-CoA + H2O + Oxaloacetate (R00351, EC 2.3.3.3). Catalysed by citrate (Re)-synthase: RT761_00877.
2. Citrate <=> Isocitrate. Reaction R01325 then R01900 or R01324. No gene is listed for this step.
3. Isocitrate <=> 2-Oxoglutarate. Isocitrate + NAD+ <=> 2-Oxoglutarate + CO2 + NADH + H+ (R00709, EC 1.1.1.41). Catalysed by isocitrate dehydrogenase (NAD+): icd (RT761_00382).

## Further reactions
  2-Oxoglutarate <=> Succinyl-CoA. 2 Reduced ferredoxin + Succinyl-CoA + CO2 + 2 H+ <=> 2 Oxidized ferredoxin + 2-Oxoglutarate + CoA (R01197, EC 1.2.7.11, 1.2.7.3). Catalysed by 2-oxoglutarate/2-oxoacid ferredoxin oxidoreductase subunit alpha: korA_1, korA_2; 2-oxoglutarate/2-oxoacid ferredoxin oxidoreductase subunit beta: korB_1, korB_2; 2-oxoglutarate ferredoxin oxidoreductase subunit delta: cutD (RT761_02541); 2-oxoglutarate ferredoxin oxidoreductase subunit gamma: porC (RT761_02538).
  Fumarate <=> (S)-Malate. (S)-Malate <=> Fumarate + H2O (R01082, EC 4.2.1.2). Catalysed by fumarate hydratase subunit alpha: ttdA (RT761_00364); fumarate hydratase subunit beta: fumA (RT761_00363).
  Oxaloacetate => Phosphoenolpyruvate. ATP + Oxaloacetate <=> ADP + Phosphoenolpyruvate + CO2 (R00341, EC 4.1.1.49). Catalysed by phosphoenolpyruvate carboxykinase (ATP): pckA (RT761_01977).

## Modules complete in this genome
  Pyruvate oxidation, pyruvate => acetyl-CoA (M00307)
